Organism: Acidovorax temperans. Proteins placed by automatic annotation (unreviewed entries).

Sub-pathway: 5-oxo-4,5-dihydro-2-furylacetate from catechol
Step 3 of 3: muconolactone Delta-isomerase (EC 5.3.3.4). Genes: RP29_04495 (A0A0D7KC80)
  (S)-muconolactone = (4,5-dihydro-5-oxofuran-2-yl)-acetate [RHEA:12348]

Pathway: beta-ketoadipate pathway (aromatic compound metabolism) in Acidovorax temperans.
